Pathway: Cysteine and methionine metabolism - Chitinimonas koreensis
KEGG pathway cks00270
Organism: Chitinimonas koreensis (Prokaryotes > Bacteria > Betaproteobacteria > Chitinimonas)
The steps and any description are KEGG's general ones. This genome's genes are matched to them by orthology.
Class: Metabolism > Amino acid metabolism

Methionine degradation (module M00035, complete in this genome)
Step 1: L-Methionine => S-Adenosyl-L-methionine. Orthophosphate + Diphosphate + S-Adenosyl-L-methionine <=> ATP + L-Methionine + H2O (R00177, EC 2.5.1.6). Catalysed by S-adenosylmethionine synthetase: H9L41_01365.
Step 2: S-Adenosyl-L-methionine => S-Adenosyl-L-homocysteine. S-Adenosyl-L-methionine + DNA cytosine <=> S-Adenosyl-L-homocysteine + 5-Methylcytosine in DNA (R04858, EC 2.1.1.37). Catalysed by DNA (cytosine-5)-methyltransferase 1: H9L41_00620, H9L41_21945.
Step 3: S-Adenosyl-L-homocysteine => L-Homocysteine. S-Adenosyl-L-homocysteine + H2O <=> Adenosine + L-Homocysteine (R00192, EC 3.13.2.1). Catalysed by adenosylhomocysteinase: H9L41_01450.
Step 4: L-Serine + L-Homocysteine => L-Cystathionine. L-Serine + L-Homocysteine <=> L-Cystathionine + H2O (R01290, EC 4.2.1.22). Catalysed by cystathionine beta-synthase: H9L41_22895.

Cysteine biosynthesis, serine => cysteine (module M00021, complete in this genome)
Step 1: L-Serine <=> O-Acetyl-L-serine. L-Serine + Acetyl-CoA <=> O-Acetyl-L-serine + CoA (R00586, EC 2.3.1.30). Catalysed by serine O-acetyltransferase: cysE (H9L41_07130), H9L41_18205.
Step 2: O-Acetyl-L-serine + Hydrogen sulfide => L-Cysteine. O-Acetyl-L-serine + Hydrogen sulfide <=> L-Cysteine + Acetate (R00897, EC 2.5.1.47). Catalysed by cysteine synthase: cysK (H9L41_05715).

Methionine biosynthesis, aspartate => homoserine => methionine (module M00017, partly present)
Step 1: L-Aspartate => 4-Phospho-L-aspartate. ATP + L-Aspartate <=> ADP + 4-Phospho-L-aspartate (R00480, EC 2.7.2.4). Catalysed by aspartate kinase: H9L41_13575.
Step 2: 4-Phospho-L-aspartate => L-Aspartate 4-semialdehyde. Reaction R02291. No gene is listed for this step.
Step 3: L-Aspartate 4-semialdehyde <=> L-Homoserine. L-Homoserine + NAD+ <=> L-Aspartate 4-semialdehyde + NADH + H+ (R01773, EC 1.1.1.3). Catalysed by homoserine dehydrogenase: H9L41_18015. Alternatively: L-Homoserine + NADP+ <=> L-Aspartate 4-semialdehyde + NADPH + H+ (R01775, EC 1.1.1.3). Catalysed by homoserine dehydrogenase: H9L41_18015.
Step 4: L-Homoserine <=> O-Succinyl-L-homoserine. Succinyl-CoA + L-Homoserine <=> CoA + O-Succinyl-L-homoserine (R01777, EC 2.3.1.46). Catalysed by homoserine O-acetyltransferase/O-succinyltransferase: H9L41_00800.
Step 5: O-Succinyl-L-homoserine => L-Cystathionine. Reaction R03260. No gene is listed for this step.
Step 6: From the product of step 3: L-Homoserine => O-Phospho-L-homoserine. Reaction R01771. No gene is listed for this step.
Step 7: O-Phospho-L-homoserine => L-Cystathionine. Reaction R13363. No gene is listed for this step.
Step 8: L-Cystathionine => L-Homocysteine. Reaction R01286. No gene is listed for this step.
Step 9: L-Homocysteine => L-Methionine. 5-Methyltetrahydropteroyltri-L-glutamate + L-Homocysteine <=> Tetrahydropteroyltri-L-glutamate + L-Methionine (R04405, EC 2.1.1.14). Catalysed by 5-methyltetrahydropteroyltriglutamate--homocysteine methyltransferase: metE (H9L41_01130).

Further reactions
S-Adenosylmethioninamine => 5'-Methylthioadenosine. S-Adenosylmethioninamine + Putrescine <=> 5'-Methylthioadenosine + Spermidine (R01920, EC 2.5.1.16). Catalysed by spermidine synthase: H9L41_09410, H9L41_19245, H9L41_19540.
5'-Methylthioadenosine => S-Methyl-5-thio-D-ribose 1-phosphate. 5'-Methylthioadenosine + Orthophosphate <=> Adenine + S-Methyl-5-thio-D-ribose 1-phosphate (R01402, EC 2.4.2.28). Catalysed by purine-nucleoside/S-methyl-5'-thioadenosine phosphorylase / adenosine deaminase: pgeF (H9L41_18545).
L-Cystathionine <=> L-Cysteine. L-Cystathionine + H2O <=> L-Cysteine + Ammonia + 2-Oxobutanoate (R01001, EC 4.4.1.1). Catalysed by cystathionine gamma-lyase: H9L41_22890.
Methanethiol => L-Methionine. O-Acetyl-L-homoserine + Methanethiol <=> L-Methionine + Acetate (R00651, EC 2.5.1.49). Catalysed by O-acetylhomoserine (thiol)-lyase: H9L41_05085.
5'-Methylthioadenosine => 5'-S-Methyl-5'-thioinosine. 5'-Methylthioadenosine + H2O <=> 5'-S-Methyl-5'-thioinosine + Ammonia (R09660, EC 3.5.4.31). Catalysed by 5-methylthioadenosine/S-adenosylhomocysteine deaminase: H9L41_11530.
S-Adenosyl-L-methionine => N-Acyl-L-homoserine lactone + 5'-Methylthioadenosine. Acyl-[acyl-carrier protein] + S-Adenosyl-L-methionine <=> Acyl-carrier protein + 5'-Methylthioadenosine + N-Acyl-L-homoserine lactone (R08940, EC 2.3.1.184). Catalysed by acyl homoserine lactone synthase: H9L41_18645; acyl homoserine lactone synthase: H9L41_22915.
L-Homocysteine => L-Methionine. S-Methyl-L-methionine + L-Homocysteine <=> 2 L-Methionine (R11063, EC 2.1.1.10). Catalysed by homocysteine S-methyltransferase: mmuM (H9L41_13930).
S-Inosyl-L-homocysteine => S-Adenosyl-L-homocysteine. S-Adenosyl-L-homocysteine + H2O <=> S-Inosyl-L-homocysteine + Ammonia (R00193, EC 3.5.4.28). Catalysed by 5-methylthioadenosine/S-adenosylhomocysteine deaminase: H9L41_11530.
L-Homoserine => O-Acetyl-L-homoserine. Acetyl-CoA + L-Homoserine <=> CoA + O-Acetyl-L-homoserine (R01776, EC 2.3.1.31). Catalysed by homoserine O-acetyltransferase/O-succinyltransferase: H9L41_00800.
O-Acetyl-L-homoserine => L-Homocysteine. O-Acetyl-L-homoserine + Hydrogen sulfide <=> L-Homocysteine + Acetate (R01287, EC 2.5.1.49). Catalysed by O-acetylhomoserine (thiol)-lyase: H9L41_05085.
O-Acetyl-L-homoserine => L-Homocysteine. O-Acetyl-L-homoserine + Thiosulfate + Thioredoxin + H+ <=> L-Homocysteine + Sulfite + Thioredoxin disulfide + Acetate (R02026). Catalysed by O-acetylhomoserine (thiol)-lyase: H9L41_05085.
2-Oxobutanoate <=> (S)-2-Aminobutanoate. (S)-2-Aminobutanoate + 2-Oxoglutarate <=> 2-Oxobutanoate + L-Glutamate (R10991, EC 2.6.1.42). Catalysed by branched-chain amino acid aminotransferase: H9L41_07885.
(S)-2-Aminobutanoate => gamma-L-Glutamyl-L-2-aminobutyrate. ATP + L-Glutamate + (S)-2-Aminobutanoate <=> ADP + Orthophosphate + gamma-L-Glutamyl-L-2-aminobutyrate (R10993, EC 6.3.2.2). Catalysed by glutamate---cysteine ligase: gshA (H9L41_00335).
O-Succinyl-L-homoserine => L-Homocysteine. O-Succinyl-L-homoserine + Hydrogen sulfide <=> L-Homocysteine + Succinate (R01288, EC 2.5.1.-). Catalysed by O-succinylhomoserine sulfhydrylase: H9L41_07670.
L-Cysteine <=> Pyruvate. L-Cysteine + H2O <=> Hydrogen sulfide + Pyruvate + Ammonia (R00782, EC 4.4.1.1, 4.4.1.28). Catalysed by cystathionine gamma-lyase: H9L41_22890; L-cysteine desulfidase: H9L41_06530.
3-Sulfino-L-alanine => 3-Sulfinylpyruvate. 3-Sulfino-L-alanine + 2-Oxoglutarate <=> 3-Sulfinylpyruvate + L-Glutamate (R02619, EC 2.6.1.1). Catalysed by aspartate aminotransferase: H9L41_04015; aspartate aminotransferase: H9L41_07425.
Mercaptopyruvate => Pyruvate. Mercaptopyruvate + Thioredoxin <=> Hydrogen sulfide + Pyruvate + Thioredoxin disulfide (R03105, EC 2.8.1.2). Catalysed by thiosulfate/3-mercaptopyruvate sulfurtransferase: H9L41_18985.
L-Cysteine <=> Mercaptopyruvate. L-Cysteine + 2-Oxoglutarate <=> Mercaptopyruvate + Glutamate (R00896, EC 2.6.1.1). Catalysed by aspartate aminotransferase: H9L41_04015; aspartate aminotransferase: H9L41_07425.
L-Cysteate <=> 3-Sulfopyruvate. L-Cysteate + 2-Oxoglutarate <=> 3-Sulfopyruvate + L-Glutamate (R02433, EC 2.6.1.1). Catalysed by aspartate aminotransferase: H9L41_04015; aspartate aminotransferase: H9L41_07425.
L-Cystine => Thiocysteine. L-Cystine + H2O <=> Pyruvate + Ammonia + Thiocysteine (R02408, EC 4.4.1.1). Catalysed by cystathionine gamma-lyase: H9L41_22890.
L-Serine => Dehydroalanine. L-Serine <=> Dehydroalanine + H2O (R00590, EC 4.3.1.17). Catalysed by L-serine dehydratase: H9L41_06250.
O-Phospho-L-serine <=> 3-Phosphonooxypyruvate. O-Phospho-L-serine + 2-Oxoglutarate <=> 3-Phosphonooxypyruvate + L-Glutamate (R04173, EC 2.6.1.52). Catalysed by phosphoserine aminotransferase: serC (H9L41_07970).
O-Phospho-L-serine => L-Cysteine. O-Phospho-L-serine + Hydrogen sulfide <=> L-Cysteine + Orthophosphate (R07274, EC 2.5.1.47). Catalysed by cysteine synthase: cysK.
L-Methionine S-oxide => L-Methionine. L-Methionine + Thioredoxin disulfide + H2O <=> L-Methionine S-oxide + Thioredoxin (R02025, EC 1.8.4.14). Catalysed by L-methionine (R)-S-oxide reductase: H9L41_03870.

Modules complete in this genome
Cysteine biosynthesis, serine => cysteine (M00021)
Methionine degradation (M00035)
Cysteine biosynthesis, homocysteine + serine => cysteine (M00338)
